A KEGG organism pathway
Organism: Rodentibacter caecimuris (Prokaryotes > Bacteria > other Gammaproteobacteria > Rodentibacter)
The steps and any description are KEGG's general ones. This genome's genes are matched to them by orthology.

## Reactions
Nicotinate D-ribonucleotide <=> Deamino-NAD+. ATP + Nicotinate D-ribonucleotide <=> Diphosphate + Deamino-NAD+ (R03005, EC 2.7.7.1). Catalysed by HTH-type transcriptional regulator, transcriptional repressor of NAD biosynthesis genes: nadR (FEE42_08885).
Nicotinate D-ribonucleotide => Nicotinate D-ribonucleoside. Nicotinate D-ribonucleotide + H2O <=> Nicotinate D-ribonucleoside + Orthophosphate (R03346, EC 3.1.3.5). Catalysed by 5'/3'-nucleotidase: surE (FEE42_07710); 5'-nucleotidase / UDP-sugar diphosphatase: FEE42_11770.
Nicotinate D-ribonucleoside <=> Nicotinate. Nicotinate D-ribonucleoside + Orthophosphate <=> Nicotinate + alpha-D-Ribose 1-phosphate + H+ (R02295, EC 2.4.2.1). Catalysed by purine-nucleoside phosphorylase: deoD (FEE42_07650).
Deamino-NAD+ => Nicotinate D-ribonucleotide. Deamino-NAD+ + H2O <=> AMP + Nicotinate D-ribonucleotide (R03004, EC 3.6.1.22, 3.6.1.9). Catalysed by NAD+ diphosphatase: nudC (FEE42_05615); nucleoside triphosphate diphosphatase: mazG (FEE42_07465).
NAD+ => Nicotinamide D-ribonucleotide. NAD+ + H2O <=> AMP + Nicotinamide D-ribonucleotide (R00103, EC 3.6.1.22, 3.6.1.9). Catalysed by NAD+ diphosphatase: nudC; nucleoside triphosphate diphosphatase: mazG.
Nicotinamide D-ribonucleotide <=> NAD+. ATP + Nicotinamide D-ribonucleotide <=> Diphosphate + NAD+ (R00137, EC 2.7.7.1). Catalysed by HTH-type transcriptional regulator, transcriptional repressor of NAD biosynthesis genes: nadR.
NAD+ => NADP+. ATP + NAD+ <=> ADP + NADP+ (R00104, EC 2.7.1.23). Catalysed by NAD+ kinase: FEE42_11605.
NAD+ => Nicotinamide. NAD+ + Histone N6-acetyl-L-lysine + H2O <=> Nicotinamide + Histone-L-lysine + O-Acetyl-ADP-ribose + H+ (R10633, EC 2.3.1.286). Catalysed by NAD-dependent protein deacetylase/lipoamidase: FEE42_02395.
NAD+ => Nicotinamide. NAD+ + Protein N6-acetyl-L-lysine + H2O <=> Nicotinamide + Protein lysine + O-Acetyl-ADP-ribose + H+ (R10634, EC 2.3.1.286). Catalysed by NAD-dependent protein deacetylase/lipoamidase: FEE42_02395.
NAD+ <=> NADP+. NADPH + NAD+ + H+ <=> NADP+ + NADH + H+ (R13176, EC 7.1.1.1). Catalysed by proton-translocating NAD(P)+ transhydrogenase subunit alpha: pntA (FEE42_00385); proton-translocating NAD(P)+ transhydrogenase subunit beta: pntB (FEE42_00390).
Nicotinamide D-ribonucleotide <=> Nicotinamide. Nicotinamide D-ribonucleotide + Diphosphate <=> Nicotinamide + 5-Phospho-alpha-D-ribose 1-diphosphate (R01271, EC 2.4.2.12). Catalysed by nicotinamide phosphoribosyltransferase: FEE42_02125.
Nicotinamide D-ribonucleotide => Nicotinamide-beta-riboside. Nicotinamide D-ribonucleotide + H2O <=> Nicotinamide-beta-riboside + Orthophosphate (R02323, EC 3.1.3.5). Catalysed by 5'/3'-nucleotidase: surE; 5'-nucleotidase / UDP-sugar diphosphatase: FEE42_11770.
Nicotinamide-beta-riboside <=> Nicotinamide. Nicotinamide-beta-riboside + Orthophosphate <=> Nicotinamide + alpha-D-Ribose 1-phosphate (R02294, EC 2.4.2.1). Catalysed by purine-nucleoside phosphorylase: deoD.
Nicotinamide-beta-riboside => Nicotinamide D-ribonucleotide. ATP + Nicotinamide-beta-riboside <=> ADP + Nicotinamide D-ribonucleotide (R02324, EC 2.7.1.22). Catalysed by HTH-type transcriptional regulator, transcriptional repressor of NAD biosynthesis genes: nadR.

## Compounds on the reference map, across all species
NAD+; NADP+; Pyruvate; Succinate; L-Aspartate; Glycerone phosphate; Fumarate; Nicotinamide; Propanoate; Succinate semialdehyde; Nicotinate; 4-Aminobutanoate; Nicotinamide D-ribonucleotide; Nicotine; Deamino-NAD+; 2,3-Dimethylmaleate; 6-Hydroxynicotinate; (S)-6-Hydroxynicotine; 2,5-Dihydroxypyridine; Nicotinate D-ribonucleotide; 6-Hydroxypseudooxynicotine; Maleic acid; Maleamate; Methylitaconate; 1-Methylnicotinamide; 2-Methyleneglutarate; (R)-6-Hydroxynicotine; 2,6-Dihydroxypyridine; Nicotinamide-beta-riboside; 2,3,6-Trihydroxypyridine; (2R,3S)-2,3-Dimethylmalate; Quinolinate; 6-Oxo-1,4,5,6-tetrahydronicotinate; Nicotinurate; Iminoaspartate; Nicotinate D-ribonucleoside; N1-Methyl-2-pyridone-5-carboxamide; N1-Methyl-4-pyridone-5-carboxamide; 1-Methylpyrrolinium; 2,6-Dihydroxynicotinate; 2,6-Dihydroxypseudooxynicotine; 4-Methylaminobutyrate; 2,6-Dihydroxy-N-methylmyosmine; Blue pigment; 2-Formylglutarate; (R)-Nicotine; (S)-2-(Hydroxymethyl)glutarate; N-Formylmaleamic acid; 4-Oxo-1-(3-pyridyl)-1-butanone; 3-Succinoylpyridine; 6-Hydroxy-3-succinoylpyridine; Pseudooxynicotine; 3,3'-Bipyridine-2,2',5,5',6,6'-hexol; 5-(N-Methyl-4,5-dihydro-1H-pyrrol-2-yl)pyridin-2-ol; N-Methylmyosmine

The pathway described above: Nicotinate and nicotinamide metabolism - Rodentibacter caecimuris
KEGG pathway rhey00760
Class: Metabolism > Metabolism of cofactors and vitamins

## Related pathways
Citrate cycle (TCA cycle); Alanine, aspartate and glutamate metabolism; Tryptophan metabolism; Pyruvate metabolism; C5-Branched dibasic acid metabolism
